Pathway: DNA replication - Clostridium drakei
KEGG pathway cdrk03030
Organism: Clostridium drakei (Prokaryotes > Bacteria > Clostridia > Clostridium)
Projected from a reference pathway through KEGG orthologs, so not all of it need apply to this organism.
Class: Genetic Information Processing > Replication and repair

## Genes
  B9W14_16545: DNA polymerase III subunit epsilon [K02342; EC 2.7.7.7]
  B9W14_18940: DNA polymerase III subunit epsilon [K02342; EC 2.7.7.7]
  B9W14_23005: DNA polymerase III subunit alpha [K02337; EC 2.7.7.7]
  B9W14_06845: PolC-type DNA polymerase III [K03763; EC 2.7.7.7]
  B9W14_24730: DNA polymerase III subunit gamma/tau [K02343; EC 2.7.7.7]
  B9W14_24935: hypothetical protein [K02341; EC 2.7.7.7]
  B9W14_01935: DNA polymerase III subunit delta [K02340; EC 2.7.7.7]
  B9W14_24545: DNA polymerase III subunit beta [K02338; EC 2.7.7.7]
  B9W14_24405: replicative DNA helicase [K02314; EC 5.6.2.3]
  B9W14_02100: DNA primase [K02316; EC 2.7.7.101]
  B9W14_04085: single-stranded DNA-binding protein [K03111]
  B9W14_24440: single-stranded DNA-binding protein [K03111]
  B9W14_09045: ribonuclease HI [K03469; EC 3.1.26.4]
  B9W14_05550: ribonuclease HII [K03470; EC 3.1.26.4]
  B9W14_20465: DNA polymerase I [K02335; EC 2.7.7.7]
  B9W14_21935: DNA ligase (NAD(+)) LigA [K01972; EC 6.5.1.2]
